Pathway: ABC transporters - Corynebacterium glyciniphilum
KEGG pathway cgy02010
Organism: Corynebacterium glyciniphilum (Prokaryotes > Bacteria > Actinomycetota > Corynebacterium)
Derived from the reference map by orthology, which does not show that the pathway is active here.
Class: Environmental Information Processing > Membrane transport

[Interactions and regulation (reference wiring, genes placed by orthology)]
- Sulfate/Thiosulfate is linked to the complex of cysA + cysW + cysU (relation type not given).
- Orthophosphate is linked to the complex of pstB + pstA + pstC + pstS (relation type not given).
- Orthophosphoric monoester is linked to the complex of CGLY_01695 [phnC] + CGLY_01690 [phnE] + CGLY_01700 [phnD] (relation type not given).
- Lipopolysaccharide is linked to the complex of rfbE + CGLY_15625 [wzm] (relation type not given).
- Taurine is linked to the complex of tauA + tauC + tauB (relation type not given).
- Alkanesulfonate is linked to the complex of ssuB + ssuC + CGLY_03650 [ssuA] (relation type not given).
- 4-Amino-5-hydroxymethyl-2-methylpyrimidine/N-Formyl-4-amino-5-aminomethyl-2-methylpyrimidine is linked to the complex of CGLY_05315 [thiZ] + CGLY_05310 [thiX] + CGLY_05305 [thiY] (relation type not given).
- Hemine is linked to the complex of CGLY_03035 [hrtA] + hrtB (relation type not given).
- Oleandomycin is linked to the complex of drrA4 + CGLY_05270 [oleC5] (relation type not given).
- Molybdate is linked to the complex of CGLY_03735 [modB] + CGLY_03730 [modA] (relation type not given).
- L-Glutamate is linked to the complex of gluA + gluD + gluC + gluB (relation type not given).
- Maltose/Maltodextrin is linked to sugA/CGLY_10825 [msmX] (relation type not given).
- Betaine/Choline/L-Proline is linked to the complex of opuAA + opuAB + CGLY_02445 [proX] (relation type not given).
- Betaine/Choline/L-Proline is linked to the complex of opuCA + CGLY_14020 [opuBD]/CGLY_14030 [opuBD] + CGLY_14015 [opuC] (relation type not given).
- Galactose oligosaccharide/Cyclomaltodextrin/Maltodextrin is linked to sugA/CGLY_10825 [msmX] (relation type not given).
- Melibiose/Raffinose/Isomaltotriose is linked to sugA/CGLY_10825 [msmX] (relation type not given).
- Mannitol/D-Sorbitol is linked to sugA/CGLY_10825 [msmX] (relation type not given).
- D-Methionine is linked to the complex of metN + metI + metQ/CGLY_10505 [metQ] (relation type not given).
- Urea is linked to CGLY_10885 [urtA] (relation type not given).
- Sucrose/Maltose/alpha,alpha-Trehalose is linked to sugA/CGLY_10825 [msmX] (relation type not given).
- Oligopeptide is linked to the complex of CGLY_13145 [oppF] + CGLY_13140 [oppC] + CGLY_13135 [oppB] + CGLY_13130 [oppA] (relation type not given).
- alpha,alpha-Trehalose/Maltose is linked to the complex of sugD + sugC + sugB (relation type not given).
- Glutathione is linked to the complex of oppD + oppC + oppB + oppA (relation type not given).
- Cellobiose is linked to sugA/CGLY_10825 [msmX] (relation type not given).
- alpha-1,5-L-Arabinobiose/alpha-1,5-L-Arabinotriose/alpha-1,5-L-Arabinotetraose is linked to sugA/CGLY_10825 [msmX] (relation type not given).
- Chitobiose is linked to sugA/CGLY_10825 [msmX] (relation type not given).
- Manganese is linked to the complex of CGLY_05125 [mntA] + CGLY_05120 [mntB] + CGLY_05130 [mntC] (relation type not given).
- Coelichelin/Fe-enterobactin is linked to the complex of siuS13 group (siuS13, siuS4, siuS6, siuS16, CGLY_02610 [fepB], CGLY_02380 [fagD], CGLY_02390 [fagD], CGLY_03245 [fagD], CGLY_07490 [fagD], CGLY_11295 [fagD], CGLY_12915 [fagD], CGLY_13190 [fagD], CGLY_14475 [fagD]) + fiuQ1/CGLY_02395 [fepD]/CGLY_03685 [fepD] + fepC/yusV/CGLY_02405 [fepC] + CGLY_02400 [fepG]/CGLY_03480 [fepG]/CGLY_03680 [fepG] (relation type not given).
- Fe(III)hydroxamate is linked to the complex of fiuS3 + fiuP4 + fiuA4 (relation type not given).
- D-Glucose/D-Mannose is linked to sugA/CGLY_10825 [msmX] (relation type not given).
- Biotin is linked to the complex of bioN + bioM + bioY (relation type not given).
- Biotin is linked to the complex of CGLY_13950 [ecfT] + bioY (relation type not given).

[Genes]
- cysP (CGLY_04200): ABC-type sulfate transporter, substrate binding lipoprotein [K23163]
- cysU (CGLY_04205): ABC sulfate transport system, permease protein [K02046]
- cysW (CGLY_04210): ABC-type sulfate transporter, permease subunit [K02047]
- cysA (CGLY_04215): Putative ABC-type sulfate transporter, ATPase subunit [K02045; EC 7.3.2.3]
- tauB (CGLY_00050): ABC-type taurine transporter, substrate-binding lipoprotein [K15551]
- tauC (CGLY_00045): ABC-type taurine transporter, permease subunit [K15552]
- tauA (CGLY_00055): ABC-type taurine transporter, ATPase subunit [K10831; EC 7.6.2.7]
- CGLY_03650: Putative ABC-type sulfonate transport system, similar to ssuA [K15553]
- ssuC (CGLY_03655): ABC-type aliphatic sulfonate transporter, permease subunit [K15554]
- ssuB (CGLY_03660): ABC-type aliphatic sulfonate transporter, ATPase subunit [K15555; EC 7.6.2.14]
- CGLY_05305: ABC-type transporter, substrate-binding lipoprotein [K15598]
- CGLY_05310: ABC-type transporter, permease subunit [K15599]
- CGLY_05315: ABC-type transporter, ATPase subunit [K15600]
- CGLY_03730: Secreted molybdate-binding protein [K02020]
- CGLY_03735: ABC-type molybdate transporter, permease subunit [K02018]
- CGLY_02445: ABC-type glycine betaine/L-proline transporter, substrate-binding lipoprotein [K02002]
- opuAB (CGLY_02440): ABC-type glycine betaine/L-proline transporter, permease subunit [K02001]
- opuAA (CGLY_02435): ABC-type glycine betaine/L-proline transporter, ATPase subunit [K02000; EC 7.6.2.9]
- CGLY_14015: ABC-type glycine betaine transporter, substrate-binding lipoprotein [K05845]
- CGLY_14020: ABC-type glycine betaine/carnitine/choline transporter, permease subunit [K05846]
- CGLY_14030: ABC-type transporter, permease subunit [K05846]
- opuCA (CGLY_14025): ABC-type glycine betaine/carnitine/choline transporter, ATPase subunit [K05847; EC 7.6.2.9]
- sugA (CGLY_04460): ABC-type sugar transporter, ATPase subunit [K10112; EC 7.5.2.-]
- CGLY_10825: ABC-type transporter, ATPase subunit [K10112; EC 7.5.2.-]
- sugB (CGLY_04455): ABC-type sugar transporter, substrate-binding lipoprotein [K10236]
- sugC (CGLY_04450): ABC-type sugar transporter, permease subunit [K10237]
- sugD (CGLY_04445): ABC-type sugar transporter, permease subunit [K10238]
- pstS (CGLY_13035): ABC-type phosphat transporter, substrate-binding lipoprotein [K02040]
- pstC (CGLY_13030): ABC-type phosphat transporter, permease subunit [K02037]
- pstA (CGLY_13025): ABC-type phosphat transporter, permease subunit [K02038]
- pstB (CGLY_13020): ABC-type phosphate transporter, ATPase subunit [K02036; EC 7.3.2.1]
- CGLY_01700: ABC-type phosphonate transporter, substrate-binding lipoprotein [K02044]
- CGLY_01690: ABC-type phosphonate transporter, permease subunit [K02042]
- CGLY_01695: ABC-type phosphate/phosphonate transporter, ATPase subunit [K02041; EC 7.3.2.2]
- gluB (CGLY_07840): ABC-type glutamate transporter, substrate-binding lipoprotein [K10005]
- gluC (CGLY_07835): ABC-type glutamate transporter, permease subunit [K10006]
- gluD (CGLY_07830): ABC-type glutamate transporter, permease subunit [K10007]
- gluA (CGLY_07845): ABC-type glutamate transporter, ATPase subunit [K10008; EC 7.4.2.1]
- metQ (CGLY_04120): ABC-type methionine transporter, substrate binding lipoprotein [K02073]
- CGLY_10505: putative secreted protein [K02073]
- metI (CGLY_04110): ABC-type methionine transporter, permease subunit [K02072]
- metN (CGLY_04115): ABC-type methionine transporter, ATPase subunit [K02071]
- CGLY_10885: Putative ABC-type transporter, substrate-binding lipoprotein [K11959]
- CGLY_13130: ABC-type transporter, substrate-binding lipoprotein [K15580]
- CGLY_13135: ABC-type transporter, permease subunit [K15581]
- CGLY_13140: ABC-type transporter, permease subunit [K15582]
- CGLY_13145: ABC-type transporter, ATPase subunit [K10823]
- oppA (CGLY_16495): ABC-type dipeptide/oligopeptide transporter, substrate-binding lipoprotein [K13889]
- oppB (CGLY_16510): ABC-type dipeptide/oligopeptide transporter, permease subunit [K13890]
- oppC (CGLY_16505): ABC-type oligopeptide/dipeptide transporter, permease subunit [K13891]
- oppD (CGLY_16500): ABC-type oligopeptide/dipeptide transporter, ATPase subunit [K13892]
- CGLY_02610: ABC-type Fe2+-transporter, substrate-binding lipoprotein [K23185]
- CGLY_02380: ABC-type iron transporter, substrate-binding lipoprotein [K25286]
- CGLY_02390: ABC-type iron transporter, substrate-binding lipoprotein [K25286]
- CGLY_03245: Hypothetical protein [K25286]
- CGLY_07490: Putative ABC-type iron transporter, substrate binding lipoprotein [K25286]
- CGLY_11295: ABC-type iron-siderophore transporter, substrate-binding lipoprotein [K25286]
- CGLY_12915: ABC-type transporter, substrate-binding lipoprotein [K25286]
- CGLY_13190: Putative ABC-type iron transporter, substrate-binding lipoprotein [K25286]
- CGLY_14475: ABC-type transporter, substrate-binding lipoprotein [K25286]
- siuS13 (CGLY_15125): ABC-type iron-siderophore transporter, substrate-binding lipoprotein [K25286]
- siuS4 (CGLY_15150): ABC-type iron-siderophore transporter, substrate-binding lipoprotein [K25286]
- siuS6 (CGLY_15405): ABC-type iron-siderophore transporter, substrate-binding lipoprotein [K25286]
- siuS16 (CGLY_16015): ABC-type iron-siderophore transporter, substrate-binding lipoprotein [K25286]
- CGLY_02395: ABC-type iron transporter, permease subunit [K23186]
- fiuQ1 (CGLY_03485): ABC-type iron-siderophore transporter, permease subunit [K23186]
- CGLY_03685: ABC-type iron-siderophore transporter, permease subunit [K23186]
- CGLY_02400: ABC-type iron transporter, permease subunit [K23187]
- CGLY_03480: ABC-type iron-siderophore transporter, permease subunit [K23187]
- CGLY_03680: ABC-type iron-siderophore transporter, permease subunit [K23187]
- CGLY_02405: ABC-type iron transporter, ATPase subunit [K23188; EC 7.2.2.17, 7.2.2.-]
- fepC (CGLY_03475): Ferric enterobactin transport ATP-binding protein FepC [K23188; EC 7.2.2.17, 7.2.2.-]
- yusV (CGLY_03675): ABC-type siderophore transporter, ATPase subunit [K23188; EC 7.2.2.17, 7.2.2.-]
- fiuS3 (CGLY_14520): ABC-type iron transporter, substrate-binding lipoprotein [K23227]
- fiuP4 (CGLY_14525): ABC-type iron transporter, permease subunit [K23228]
- fiuA4 (CGLY_14515): ABC-type iron transporter, ATPase subunit [K10829; EC 7.2.2.16]
- CGLY_05130: ABC-type manganese transporter, substrate binding lipoprotein [K11601]
- CGLY_05120: ABC-type manganese transporter, permease subunit [K11602]
- CGLY_05125: ABC-type manganese transporter, ATPase subunit [K11603; EC 7.2.2.5]
- bioY (CGLY_07810): Putative biotin biosynthesis protein BioY [K03523]
- bioN (CGLY_07800): ABC-type biotin transporter, permease subunit [K16783]
- bioM (CGLY_07805): ABC-type biotin transporter, ATPase subunit [K16784; EC 7.6.2.-]
- CGLY_13950: ABC-type transporter, permease subunit [K16785]
- CGLY_15625: ABC-2 type transporter [K09690]
- rfbE (CGLY_15630): ABC-type transporter, ATPase subunit [K09691; EC 7.5.2.14]
- hrtB (CGLY_03040): Putative ABC-type hemin toxicity transporter, permease subunit [K09813]
- CGLY_03035: Putative ABC-type transporter, ATPase subunit [K09814; EC 7.6.2.-]
- CGLY_05270: ABC-type polysaccharide/polyol phosphate transporter, permease subunit [K18233]
- drrA4 (CGLY_05275): ABC-type antibiotic transporter, ATPase subunit, responsible for daunorubicin resistance [K18232]
- ftsX (CGLY_12560): Cell division protein FtsX [K09811]
- ftsE (CGLY_12565): Cell division ATP-binding protein FtsE [K09812]
- CGLY_06865: Putative ABC-type iron-siderophore transporter, permease/ATase subunits [K14698; EC 7.-.-.-]
- CGLY_13280: ABC-type transporter, ATPase subunit [K14698; EC 7.-.-.-]
- CGLY_06860: Putative ABC-type iron-siderophore transporter, permease/ATPase subunits [K14699; EC 7.-.-.-]
- CGLY_13285: ABC-type transporter, ATPase subunit [K14699; EC 7.-.-.-]
- CGLY_00905: ABC-type transporter, ATPase subunit [K18887]
- CGLY_00910: ABC-type multidrug transporter, permease subunit [K18888]
- CGLY_00930: Hypothetical protein [K18230]
- CGLY_02005: ABC-type transporter, ATPase subunit [K18230]
- tlrC (CGLY_04810): Tylosin resistance ATP-binding protein TlrC [K18230]
